Regulon: Jcr4S02864.30 targets (part 2 of 2)
Species: Jatropha curcas
Database: PlantRegMap
Method: promoter scan with the factor's binding motif, no further support

Genes with the motif in their promoter, continued:
Jcr4S06966.10, Jcr4S06972.20, Jcr4S06972.30, Jcr4S06975.40, Jcr4S06975.50, Jcr4S06987.20, Jcr4S06987.30, Jcr4S06993.20, Jcr4S06996.30, Jcr4S07006.20, Jcr4S07011.30, Jcr4S07022.10, Jcr4S07023.40, Jcr4S07024.10, Jcr4S07025.10, Jcr4S07070.30, Jcr4S07073.10, Jcr4S07079.20, Jcr4S07124.20, Jcr4S07134.10, Jcr4S07152.20, Jcr4S07155.40, Jcr4S07159.10, Jcr4S07164.10, Jcr4S07170.30,
Jcr4S07174.10, Jcr4S07174.30, Jcr4S07189.10, Jcr4S07191.10, Jcr4S07191.20, Jcr4S07191.40, Jcr4S07192.10, Jcr4S07204.30, Jcr4S07210.10, Jcr4S07212.20, Jcr4S07212.30, Jcr4S07215.60, Jcr4S07216.50, Jcr4S07218.10, Jcr4S07220.20, Jcr4S07223.40, Jcr4S07225.30, Jcr4S07263.20, Jcr4S07263.30, Jcr4S07267.40, Jcr4S07278.50, Jcr4S07282.10, Jcr4S07297.30, Jcr4S07308.30, Jcr4S07317.30,
Jcr4S07322.20, Jcr4S07331.50, Jcr4S07331.60, Jcr4S07351.30, Jcr4S07358.30, Jcr4S07358.40, Jcr4S07369.20, Jcr4S07397.10, Jcr4S07402.10, Jcr4S07412.20, Jcr4S07442.20, Jcr4S07447.20, Jcr4S07479.20, Jcr4S07480.20, Jcr4S07487.20, Jcr4S07500.10, Jcr4S07516.10, Jcr4S07518.30, Jcr4S07530.20, Jcr4S07545.10, Jcr4S07561.20, Jcr4S07572.20, Jcr4S07578.10, Jcr4S07603.30, Jcr4S07603.40,
Jcr4S07616.40, Jcr4S07618.10, Jcr4S07625.20, Jcr4S07630.10, Jcr4S07630.20, Jcr4S07645.10, Jcr4S07645.20, Jcr4S07647.20, Jcr4S07657.20, Jcr4S07681.10, Jcr4S07682.50, Jcr4S07701.30, Jcr4S07702.20, Jcr4S07711.10, Jcr4S07715.10, Jcr4S07726.60, Jcr4S07751.10, Jcr4S07767.10, Jcr4S07787.10, Jcr4S07803.10, Jcr4S07876.10, Jcr4S07883.10, Jcr4S07883.20, Jcr4S07887.60, Jcr4S07908.10,
Jcr4S07942.10, Jcr4S07942.20, Jcr4S07948.10, Jcr4S07975.40, Jcr4S07981.20, Jcr4S07981.40, Jcr4S07985.40, Jcr4S07985.50, Jcr4S07989.20, Jcr4S07994.20, Jcr4S07998.10, Jcr4S08000.20, Jcr4S08005.20, Jcr4S08012.20, Jcr4S08015.10, Jcr4S08015.30, Jcr4S08021.10, Jcr4S08031.30, Jcr4S08037.20, Jcr4S08040.20, Jcr4S08043.10, Jcr4S08052.30, Jcr4S08052.40, Jcr4S08056.30, Jcr4S08060.10,
Jcr4S08087.10, Jcr4S08087.20, Jcr4S08091.20, Jcr4S08093.10, Jcr4S08097.20, Jcr4S08108.20, Jcr4S08128.10, Jcr4S08128.20, Jcr4S08141.10, Jcr4S08165.20, Jcr4S08175.20, Jcr4S08176.20, Jcr4S08176.40, Jcr4S08193.10, Jcr4S08193.20, Jcr4S08193.30, Jcr4S08198.10, Jcr4S08203.20, Jcr4S08203.40, Jcr4S08218.20, Jcr4S08218.30, Jcr4S08220.20, Jcr4S08221.20, Jcr4S08230.20, Jcr4S08234.10,
Jcr4S08249.10, Jcr4S08249.20, Jcr4S08252.10, Jcr4S08252.30, Jcr4S08258.20, Jcr4S08262.10, Jcr4S08271.20, Jcr4S08273.10, Jcr4S08273.20, Jcr4S08273.30, Jcr4S08278.10, Jcr4S08284.10, Jcr4S08302.10, Jcr4S08306.10, Jcr4S08306.20, Jcr4S08307.10, Jcr4S08316.10, Jcr4S08321.10, Jcr4S08321.20, Jcr4S08322.20, Jcr4S08327.40, Jcr4S08331.20, Jcr4S08331.30, Jcr4S08338.30, Jcr4S08338.40,
Jcr4S08354.20, Jcr4S08357.20, Jcr4S08357.30, Jcr4S08357.60, Jcr4S08365.20, Jcr4S08365.30, Jcr4S08365.40, Jcr4S08370.10, Jcr4S08370.20, Jcr4S08373.10, Jcr4S08374.60, Jcr4S08384.10, Jcr4S08406.10, Jcr4S08408.10, Jcr4S08411.10, Jcr4S08422.20, Jcr4S08473.40, Jcr4S08473.50, Jcr4S08484.10, Jcr4S08496.20, Jcr4S08504.10, Jcr4S08518.10, Jcr4S08546.10, Jcr4S08546.20, Jcr4S08550.20,
Jcr4S08551.10, Jcr4S08552.30, Jcr4S08554.30, Jcr4S08558.10, Jcr4S08598.10, Jcr4S08604.30, Jcr4S08626.10, Jcr4S08630.10, Jcr4S08634.10, Jcr4S08644.10, Jcr4S08728.10, Jcr4S08728.20, Jcr4S08738.10, Jcr4S08753.10, Jcr4S08774.10, Jcr4S08774.20, Jcr4S08790.10, Jcr4S08792.10, Jcr4S08796.10, Jcr4S08799.20, Jcr4S08819.10, Jcr4S08834.10, Jcr4S08880.10, Jcr4S08930.10, Jcr4S08955.10,
Jcr4S08969.20, Jcr4S08998.20, Jcr4S09032.20, Jcr4S09054.10, Jcr4S09066.10, Jcr4S09086.20, Jcr4S09098.20, Jcr4S09098.30, Jcr4S09101.10, Jcr4S09103.20, Jcr4S09110.10, Jcr4S09110.20, Jcr4S09111.20, Jcr4S09129.10, Jcr4S09145.20, Jcr4S09150.20, Jcr4S09158.30, Jcr4S09175.20, Jcr4S09181.10, Jcr4S09196.10, Jcr4S09209.40, Jcr4S09237.20, Jcr4S09266.10, Jcr4S09267.10, Jcr4S09267.20,
Jcr4S09279.30, Jcr4S09296.10, Jcr4S09303.10, Jcr4S09313.10, Jcr4S09315.30, Jcr4S09348.10, Jcr4S09348.20, Jcr4S09352.40, Jcr4S09352.50, Jcr4S09352.60, Jcr4S09352.90, Jcr4S09363.20, Jcr4S09368.50, Jcr4S09376.30, Jcr4S09377.20, Jcr4S09385.50, Jcr4S09388.10, Jcr4S09389.20, Jcr4S09390.20, Jcr4S09396.10, Jcr4S09397.10, Jcr4S09397.40, Jcr4S09399.20, Jcr4S09408.20, Jcr4S09408.60,
Jcr4S09411.10, Jcr4S09414.10, Jcr4S09414.20, Jcr4S09420.10, Jcr4S09423.20, Jcr4S09442.50, Jcr4S09460.10, Jcr4S09472.10, Jcr4S09473.20, Jcr4S09474.20, Jcr4S09535.10, Jcr4S09539.30, Jcr4S09548.10, Jcr4S09551.10, Jcr4S09589.20, Jcr4S09590.20, Jcr4S09601.10, Jcr4S09613.30, Jcr4S09616.10, Jcr4S09622.20, Jcr4S09630.30, Jcr4S09632.20, Jcr4S09637.20, Jcr4S09652.20, Jcr4S09657.30,
Jcr4S09658.10, Jcr4S09658.30, Jcr4S09659.30, Jcr4S09686.50, Jcr4S09689.30, Jcr4S09700.10, Jcr4S09705.40, Jcr4S09709.30, Jcr4S09715.10, Jcr4S09715.30, Jcr4S09717.20, Jcr4S09717.30, Jcr4S09721.20, Jcr4S09728.50, Jcr4S09733.10, Jcr4S09734.20, Jcr4S09756.50, Jcr4S09759.10, Jcr4S09777.30, Jcr4S09791.20, Jcr4S09791.40, Jcr4S09792.10, Jcr4S09797.20, Jcr4S09806.30, Jcr4S09826.10,
Jcr4S09839.20, Jcr4S09840.10, Jcr4S09847.10, Jcr4S09855.10, Jcr4S09864.40, Jcr4S09873.20, Jcr4S09873.30, Jcr4S09873.50, Jcr4S09874.20, Jcr4S09911.10, Jcr4S09922.30, Jcr4S09929.10, Jcr4S09960.20, Jcr4S10002.10, Jcr4S10040.20, Jcr4S10046.20, Jcr4S10070.40, Jcr4S10077.10, Jcr4S10091.10, Jcr4S10106.10, Jcr4S10156.10, Jcr4S10164.10, Jcr4S10216.10, Jcr4S10216.20, Jcr4S10244.10,
Jcr4S10257.10, Jcr4S10263.10, Jcr4S10290.20, Jcr4S10340.10, Jcr4S10362.10, Jcr4S10382.10, Jcr4S10403.20, Jcr4S10428.20, Jcr4S10441.10, Jcr4S10442.10, Jcr4S10446.10, Jcr4S10488.10, Jcr4S10498.10, Jcr4S10509.10, Jcr4S10516.10, Jcr4S10519.40, Jcr4S10529.40, Jcr4S10549.10, Jcr4S10637.10, Jcr4S10643.10, Jcr4S10656.10, Jcr4S10660.10, Jcr4S10688.40, Jcr4S10695.10, Jcr4S10703.10,
Jcr4S10738.10, Jcr4S10762.40, Jcr4S10764.30, Jcr4S10768.10, Jcr4S10773.10, Jcr4S10796.30, Jcr4S10803.10, Jcr4S10803.20, Jcr4S10818.10, Jcr4S10823.20, Jcr4S10829.10, Jcr4S10865.10, Jcr4S10916.10, Jcr4S10919.10, Jcr4S10926.30, Jcr4S10981.30, Jcr4S10984.10, Jcr4S10989.10, Jcr4S11006.10, Jcr4S11014.30, Jcr4S11028.20, Jcr4S11038.30, Jcr4S11042.30, Jcr4S11046.30, Jcr4S11048.20,
Jcr4S11055.60, Jcr4S11084.30, Jcr4S11089.20, Jcr4S11091.40, Jcr4S11093.10, Jcr4S11093.20, Jcr4S11097.10, Jcr4S11112.10, Jcr4S11114.10, Jcr4S11115.10, Jcr4S11117.10, Jcr4S11126.10, Jcr4S11127.10, Jcr4S11127.20, Jcr4S11130.10, Jcr4S11133.20, Jcr4S11136.20, Jcr4S11147.20, Jcr4S11149.20, Jcr4S11172.10, Jcr4S11184.30, Jcr4S11186.10, Jcr4S11190.30, Jcr4S11196.20, Jcr4S11201.20,
Jcr4S11204.10, Jcr4S11225.10, Jcr4S11255.10, Jcr4S11265.30, Jcr4S11265.40, Jcr4S11280.10, Jcr4S11311.10, Jcr4S11334.10, Jcr4S11363.20, Jcr4S11366.10, Jcr4S11401.20, Jcr4S11402.30, Jcr4S11405.20, Jcr4S11410.30, Jcr4S11410.40, Jcr4S11418.10, Jcr4S11438.50, Jcr4S11438.60, Jcr4S11445.10, Jcr4S11457.10, Jcr4S11461.10, Jcr4S11461.20, Jcr4S11478.10, Jcr4S11507.30, Jcr4S11515.10,
Jcr4S11516.30, Jcr4S11531.10, Jcr4S11565.10, Jcr4S11577.20, Jcr4S11580.30, Jcr4S11583.20, Jcr4S11585.10, Jcr4S11589.10, Jcr4S11591.30, Jcr4S11591.40, Jcr4S11620.10, Jcr4S11630.10, Jcr4S11635.10, Jcr4S11643.10, Jcr4S11660.10, Jcr4S11673.20, Jcr4S11697.10, Jcr4S11719.20, Jcr4S11719.30, Jcr4S11738.20, Jcr4S11748.10, Jcr4S11801.30, Jcr4S11821.10, Jcr4S11831.10, Jcr4S11844.20,
Jcr4S11886.30, Jcr4S11929.20, Jcr4S11949.20, Jcr4S11977.10, Jcr4S12041.10, Jcr4S12180.10, Jcr4S12182.10, Jcr4S12183.20, Jcr4S12197.10, Jcr4S12199.10, Jcr4S12232.20, Jcr4S12236.10, Jcr4S12254.20, Jcr4S12260.10, Jcr4S12306.10, Jcr4S12318.10, Jcr4S12339.20, Jcr4S12376.10, Jcr4S12427.20, Jcr4S12442.10, Jcr4S12483.10, Jcr4S12506.10, Jcr4S12511.10, Jcr4S12523.10, Jcr4S12539.20,
Jcr4S12549.20, Jcr4S12554.20, Jcr4S12596.10, Jcr4S12597.10, Jcr4S12617.10, Jcr4S12644.10, Jcr4S12651.10, Jcr4S12667.20, Jcr4S12738.20, Jcr4S12747.10, Jcr4S12750.20, Jcr4S12756.10, Jcr4S12769.10, Jcr4S12776.10, Jcr4S12780.10, Jcr4S12782.10, Jcr4S12783.10, Jcr4S12801.10, Jcr4S12842.20, Jcr4S12852.10, Jcr4S12864.20, Jcr4S12873.20, Jcr4S12876.10, Jcr4S12890.10, Jcr4S12903.10,
Jcr4S12959.20, Jcr4S12959.40, Jcr4S12966.20, Jcr4S12974.10, Jcr4S12974.20, Jcr4S12978.10, Jcr4S12978.20, Jcr4S12981.10, Jcr4S12983.20, Jcr4S12990.10, Jcr4S12999.20, Jcr4S13005.10, Jcr4S13010.20, Jcr4S13025.10, Jcr4S13027.10, Jcr4S13029.30, Jcr4S13048.10, Jcr4S13051.10, Jcr4S13051.20, Jcr4S13058.40, Jcr4S13063.30, Jcr4S13063.50, Jcr4S13065.20, Jcr4S13079.10, Jcr4S13079.20,
Jcr4S13087.30, Jcr4S13104.10, Jcr4S13112.10, Jcr4S13113.20, Jcr4S13113.30, Jcr4S13131.10, Jcr4S13133.10, Jcr4S13140.10, Jcr4S13149.10, Jcr4S13149.20, Jcr4S13158.20, Jcr4S13170.40, Jcr4S13171.10, Jcr4S13171.20, Jcr4S13172.10, Jcr4S13174.10, Jcr4S13179.20, Jcr4S13194.40, Jcr4S13195.70, Jcr4S13209.20, Jcr4S13215.20, Jcr4S13234.20, Jcr4S13283.10, Jcr4S13297.20, Jcr4S13316.10,
Jcr4S13352.20, Jcr4S13352.30, Jcr4S13360.30, Jcr4S13394.20, Jcr4S13395.10, Jcr4S13448.10, Jcr4S13467.10, Jcr4S13487.10, Jcr4S13516.30, Jcr4S13532.20, Jcr4S13532.30, Jcr4S13537.30, Jcr4S13545.20, Jcr4S13554.10, Jcr4S13557.10, Jcr4S13581.30, Jcr4S13619.20, Jcr4S13643.30, Jcr4S13643.40, Jcr4S13657.10, Jcr4S13688.30, Jcr4S13693.10, Jcr4S13694.20, Jcr4S13695.20, Jcr4S13695.30,
Jcr4S13697.30, Jcr4S13712.30, Jcr4S13722.10, Jcr4S13730.20, Jcr4S13738.20, Jcr4S13749.10, Jcr4S13761.50, Jcr4S13767.10, Jcr4S13767.20, Jcr4S13767.50, Jcr4S13775.30, Jcr4S13778.30, Jcr4S13793.30, Jcr4S13805.10, Jcr4S13806.30, Jcr4S13806.40, Jcr4S13810.20, Jcr4S13811.20, Jcr4S13849.20, Jcr4S13850.10, Jcr4S13851.30, Jcr4S13876.10, Jcr4S13882.20, Jcr4S13883.20, Jcr4S13888.30,
Jcr4S13891.10, Jcr4S13893.10, Jcr4S13922.10, Jcr4S13982.10, Jcr4S13985.20, Jcr4S13987.10, Jcr4S13991.10, Jcr4S14013.20, Jcr4S14043.10, Jcr4S14076.10, Jcr4S14101.10, Jcr4S14148.10, Jcr4S14188.10, Jcr4S14203.10, Jcr4S14212.10, Jcr4S14233.30, Jcr4S14239.30, Jcr4S14270.10, Jcr4S14272.10, Jcr4S14316.20, Jcr4S14324.20, Jcr4S14330.10, Jcr4S14334.10, Jcr4S14369.40, Jcr4S14407.20,
Jcr4S14420.30, Jcr4S14422.30, Jcr4S14443.10, Jcr4S14461.30, Jcr4S14468.20, Jcr4S14475.20, Jcr4S14479.10, Jcr4S14520.20, Jcr4S14582.10, Jcr4S14595.10, Jcr4S14598.30, Jcr4S14610.10, Jcr4S14674.20, Jcr4S14702.10, Jcr4S14768.10, Jcr4S14799.10, Jcr4S14805.10, Jcr4S14809.10, Jcr4S14810.10, Jcr4S14810.20, Jcr4S14820.10, Jcr4S14821.10, Jcr4S14856.20, Jcr4S14939.10, Jcr4S14966.10,
Jcr4S14990.10, Jcr4S15017.10, Jcr4S15040.10, Jcr4S15065.10, Jcr4S15092.20, Jcr4S15095.10, Jcr4S15102.10, Jcr4S15102.20, Jcr4S15106.10, Jcr4S15179.10, Jcr4S15215.10, Jcr4S15232.20, Jcr4S15311.20, Jcr4S15401.10, Jcr4S15422.10, Jcr4S15447.10, Jcr4S15496.20, Jcr4S15497.10, Jcr4S15526.10, Jcr4S15531.10, Jcr4S15546.10, Jcr4S15569.10, Jcr4S15585.10, Jcr4S15587.10, Jcr4S15604.20,
Jcr4S15637.20, Jcr4S15639.20, Jcr4S15651.20, Jcr4S15684.10, Jcr4S15688.10, Jcr4S15735.10, Jcr4S15744.10, Jcr4S15774.40, Jcr4S15777.10, Jcr4S15788.10, Jcr4S15807.40, Jcr4S15819.20, Jcr4S15863.10, Jcr4S15880.20, Jcr4S15880.30, Jcr4S15883.40, Jcr4S15883.50, Jcr4S15889.20, Jcr4S15928.20, Jcr4S15930.10, Jcr4S15943.30, Jcr4S15944.10, Jcr4S15949.30, Jcr4S15974.30, Jcr4S15979.10,
Jcr4S15989.10, Jcr4S16011.10, Jcr4S16018.20, Jcr4S16026.20, Jcr4S16028.10, Jcr4S16047.20, Jcr4S16052.30, Jcr4S16055.10, Jcr4S16059.20, Jcr4S16062.10, Jcr4S16062.20, Jcr4S16063.40, Jcr4S16070.10, Jcr4S16074.20, Jcr4S16080.20, Jcr4S16082.40, Jcr4S16082.50, Jcr4S16085.10, Jcr4S16086.20, Jcr4S16087.10, Jcr4S16088.10, Jcr4S16178.30, Jcr4S16181.10, Jcr4S16194.10, Jcr4S16202.10,
Jcr4S16222.10, Jcr4S16231.10, Jcr4S16243.20, Jcr4S16247.30, Jcr4S16256.20, Jcr4S16291.10, Jcr4S16294.30, Jcr4S16297.10, Jcr4S16302.20, Jcr4S16302.40, Jcr4S16313.10, Jcr4S16328.10, Jcr4S16358.10, Jcr4S16375.10, Jcr4S16376.10, Jcr4S16387.20, Jcr4S16387.30, Jcr4S16403.20, Jcr4S16423.10, Jcr4S16426.10, Jcr4S16426.30, Jcr4S16457.20, Jcr4S16460.10, Jcr4S16470.10, Jcr4S16470.20,
Jcr4S16472.10, Jcr4S16481.50, Jcr4S16522.10, Jcr4S16522.20, Jcr4S16545.10, Jcr4S16546.20, Jcr4S16547.10, Jcr4S16556.10, Jcr4S16567.10, Jcr4S16574.10, Jcr4S16594.10, Jcr4S16601.40, Jcr4S16605.10, Jcr4S16605.20, Jcr4S16616.10, Jcr4S16630.20, Jcr4S16636.20, Jcr4S16651.10, Jcr4S16651.20, Jcr4S16653.20, Jcr4S16663.10, Jcr4S16670.10, Jcr4S16722.10, Jcr4S16726.20, Jcr4S16726.30,
Jcr4S16739.30, Jcr4S16743.10, Jcr4S16746.10, Jcr4S16748.20, Jcr4S16780.20, Jcr4S16792.10, Jcr4S16794.20, Jcr4S16813.20, Jcr4S16826.20, Jcr4S16832.10, Jcr4S16845.20, Jcr4S16860.10, Jcr4S16863.20, Jcr4S16863.30, Jcr4S16878.20, Jcr4S16886.10, Jcr4S16892.20, Jcr4S16897.20, Jcr4S16908.20, Jcr4S16934.20, Jcr4S16945.10, Jcr4S16951.20, Jcr4S16959.20, Jcr4S16969.20, Jcr4S16973.10,
Jcr4S16978.20, Jcr4S16980.20, Jcr4S16992.10, Jcr4S16994.30, Jcr4S17000.10, Jcr4S17014.20, Jcr4S17014.30, Jcr4S17025.30, Jcr4S17027.10, Jcr4S17027.20, Jcr4S17036.10, Jcr4S17038.10, Jcr4S17040.30, Jcr4S17047.10, Jcr4S17047.20, Jcr4S17047.30, Jcr4S17057.20, Jcr4S17222.20, Jcr4S17241.10, Jcr4S17330.10, Jcr4S17340.10, Jcr4S17355.10, Jcr4S17443.10, Jcr4S17499.20, Jcr4S17524.10,
Jcr4S17537.20, Jcr4S17593.10, Jcr4S17598.10, Jcr4S17628.10, Jcr4S17682.10, Jcr4S17685.10, Jcr4S17776.10, Jcr4S17785.10, Jcr4S17787.10, Jcr4S17847.10, Jcr4S17857.10, Jcr4S17880.10, Jcr4S18020.10, Jcr4S18039.10, Jcr4S18076.10, Jcr4S18086.10, Jcr4S18134.10, Jcr4S18199.10, Jcr4S18231.10, Jcr4S18244.10, Jcr4S18274.10, Jcr4S18336.20, Jcr4S18378.20, Jcr4S18400.10, Jcr4S18465.10,
Jcr4S18469.10, Jcr4S18470.10, Jcr4S18529.10, Jcr4S18581.10, Jcr4S18647.10, Jcr4S18651.10, Jcr4S18666.10, Jcr4S18671.20, Jcr4S18677.10, Jcr4S18696.10, Jcr4S18751.10, Jcr4S18792.10, Jcr4S18854.10, Jcr4S18856.20, Jcr4S18860.10, Jcr4S18863.10, Jcr4S18951.10, Jcr4S19040.10, Jcr4S19070.10, Jcr4S19076.20, Jcr4S19175.10, Jcr4S19238.10, Jcr4S19304.10, Jcr4S19321.20, Jcr4S19371.10,
Jcr4S19376.10, Jcr4S19410.20, Jcr4S19481.10, Jcr4S19485.10, Jcr4S19520.10, Jcr4S19596.10, Jcr4S19617.10, Jcr4S19688.20, Jcr4S19702.10, Jcr4S19703.20, Jcr4S19715.10, Jcr4S19724.10, Jcr4S19731.20, Jcr4S19741.10, Jcr4S19791.20, Jcr4S19792.20, Jcr4S19814.20, Jcr4S19843.10, Jcr4S19857.10, Jcr4S19865.10, Jcr4S19926.10, Jcr4S19928.10, Jcr4S19966.20, Jcr4S19982.40, Jcr4S20015.20,
Jcr4S20032.40, Jcr4S20042.10, Jcr4S20050.10, Jcr4S20093.10, Jcr4S20097.10, Jcr4S20098.30, Jcr4S20118.20, Jcr4S20140.10, Jcr4S20142.20, Jcr4S20142.30, Jcr4S20167.20, Jcr4S20172.10, Jcr4S20187.10, Jcr4S20191.20, Jcr4S20229.20, Jcr4S20231.20, Jcr4S20261.10, Jcr4S20265.10, Jcr4S20271.10, Jcr4S20278.10, Jcr4S20279.20, Jcr4S20280.10, Jcr4S20286.30, Jcr4S20305.20, Jcr4S20337.10,
Jcr4S20338.20, Jcr4S20341.30, Jcr4S20343.10, Jcr4S20357.30, Jcr4S20360.10, Jcr4S20365.20, Jcr4S20395.10, Jcr4S20399.10, Jcr4S20400.20, Jcr4S20415.10, Jcr4S20415.20, Jcr4S20423.10, Jcr4S20424.10, Jcr4S20426.20, Jcr4S20467.10, Jcr4S20475.10, Jcr4S20484.10, Jcr4S20521.30, Jcr4S20522.20, Jcr4S20525.10, Jcr4S20530.10, Jcr4S20530.20, Jcr4S20546.30, Jcr4S20554.10, Jcr4S20566.10,
Jcr4S20572.10, Jcr4S20583.10, Jcr4S20635.20, Jcr4S20636.30, Jcr4S20654.30, Jcr4S20661.10, Jcr4S20667.10, Jcr4S20675.10, Jcr4S20685.20, Jcr4S20733.10, Jcr4S20737.50, Jcr4S20737.60, Jcr4S20743.10, Jcr4S20746.10, Jcr4S20775.40, Jcr4S20794.20, Jcr4S20807.10, Jcr4S20847.20, Jcr4S20875.10, Jcr4S20930.10, Jcr4S20932.20, Jcr4S20933.10, Jcr4S20945.20, Jcr4S20969.20, Jcr4S20991.20,
Jcr4S21000.20, Jcr4S21018.10, Jcr4S21026.20, Jcr4S21042.10, Jcr4S21053.30, Jcr4S21060.10, Jcr4S21119.10, Jcr4S21129.10, Jcr4S21137.10, Jcr4S21151.20, Jcr4S21168.30, Jcr4S21168.40, Jcr4S21207.10, Jcr4S21260.40, Jcr4S21263.10, Jcr4S21263.20, Jcr4S21267.10, Jcr4S21269.20, Jcr4S21287.20, Jcr4S21288.20, Jcr4S21292.20, Jcr4S21298.10, Jcr4S21299.10, Jcr4S21302.10, Jcr4S21302.30,
Jcr4S21307.10, Jcr4S21315.10, Jcr4S21319.10, Jcr4S21324.20, Jcr4S21348.20, Jcr4S21358.20, Jcr4S21358.30, Jcr4S21372.20, Jcr4S21382.20, Jcr4S21392.10, Jcr4S21396.30, Jcr4S21398.20, Jcr4S21404.10, Jcr4S21404.30, Jcr4S21443.20, Jcr4S21462.30, Jcr4S21465.20, Jcr4S21465.30, Jcr4S21485.20, Jcr4S21488.10, Jcr4S21493.20, Jcr4S21493.30, Jcr4S21508.20, Jcr4S21513.10, Jcr4S21535.40,
Jcr4S21550.20, Jcr4S21556.30, Jcr4S21576.30, Jcr4S21583.10, Jcr4S21599.10, Jcr4S21609.20, Jcr4S21749.10, Jcr4S21836.10, Jcr4S21860.10, Jcr4S21905.10, Jcr4S21963.10, Jcr4S22017.20, Jcr4S22227.10, Jcr4S22400.10, Jcr4S22460.10, Jcr4S22575.10, Jcr4S22602.10, Jcr4S22678.10, Jcr4S22749.10, Jcr4S22777.10, Jcr4S22887.10, Jcr4S23079.20, Jcr4S23097.10, Jcr4S23161.10, Jcr4S23234.10,
Jcr4S23308.10, Jcr4S23321.10, Jcr4S23363.10, Jcr4S23487.10, Jcr4S23583.10, Jcr4S23586.10, Jcr4S23656.10, Jcr4S23694.10, Jcr4S23701.10, Jcr4S23724.10, Jcr4S23737.10, Jcr4S23770.10, Jcr4S23824.10, Jcr4S23844.10, Jcr4S23924.10, Jcr4S23958.10, Jcr4S24119.20, Jcr4S24150.10, Jcr4S24171.30, Jcr4S24174.10, Jcr4S24198.10, Jcr4S24250.10, Jcr4S24415.10, Jcr4S24442.10, Jcr4S24529.10,
Jcr4S24556.10, Jcr4S24576.10, Jcr4S24682.10, Jcr4S24693.10, Jcr4S24804.10, Jcr4S24812.10, Jcr4S24833.10, Jcr4S24862.10, Jcr4S24868.10, Jcr4S24886.20, Jcr4S24891.10, Jcr4S24909.20, Jcr4S24935.10, Jcr4S24993.30, Jcr4S24999.10, Jcr4S25023.10, Jcr4S25079.10, Jcr4S25125.10, Jcr4S25172.10, Jcr4S25240.10, Jcr4S25271.10, Jcr4S25334.10, Jcr4S25397.10, Jcr4S25416.20, Jcr4S25463.10,
Jcr4S25474.10, Jcr4S25476.40, Jcr4S25481.10, Jcr4S25481.20, Jcr4S25492.10, Jcr4S25527.10, Jcr4S25574.10, Jcr4S25603.10, Jcr4S25603.20, Jcr4S25620.10, Jcr4S25644.20, Jcr4S25652.10, Jcr4S25670.10, Jcr4S25684.10, Jcr4S25694.20, Jcr4S25694.30, Jcr4S25708.10, Jcr4S25745.10, Jcr4S25753.10, Jcr4S25758.10, Jcr4S25758.20, Jcr4S25776.20, Jcr4S25791.20, Jcr4S25809.10, Jcr4S25840.10,
Jcr4S25840.20, Jcr4S25853.20, Jcr4S25880.10, Jcr4S25920.10, Jcr4S25945.10, Jcr4S25948.10, Jcr4S25951.20, Jcr4S25955.20, Jcr4S25977.10, Jcr4S25986.10, Jcr4S25987.20, Jcr4S25988.30, Jcr4S26002.10, Jcr4S26043.10, Jcr4S26056.10, Jcr4S26061.10, Jcr4S26065.10, Jcr4S26065.20, Jcr4S26116.20, Jcr4S26136.30, Jcr4S26164.30, Jcr4S26169.20, Jcr4S26238.10, Jcr4S26244.10, Jcr4S26248.10,
Jcr4S26316.10, Jcr4S26335.10, Jcr4S26364.10, Jcr4S26381.20, Jcr4S26396.10, Jcr4S26403.30, Jcr4S26405.10, Jcr4S26415.10, Jcr4S26439.10, Jcr4S26469.20, Jcr4S26473.10, Jcr4S26540.10, Jcr4S26546.10, Jcr4S26555.20, Jcr4S26565.30, Jcr4S26565.40, Jcr4S26568.20, Jcr4S26568.30, Jcr4S26582.20, Jcr4S26617.20, Jcr4S26638.10, Jcr4S26653.20, Jcr4S26674.10, Jcr4S26685.10, Jcr4S26704.30,
Jcr4S26704.60, Jcr4S26767.10, Jcr4S26768.10, Jcr4S26781.10, Jcr4S26786.30, Jcr4S26796.30, Jcr4S26802.20, Jcr4S26810.20, Jcr4S26812.10, Jcr4S26812.20, Jcr4S26821.10, Jcr4S26831.10, Jcr4S26834.10, Jcr4S26842.10, Jcr4S26844.10, Jcr4S26855.10, Jcr4S26863.30, Jcr4S26865.20, Jcr4S26888.20, Jcr4S26892.10, Jcr4S26892.20, Jcr4S26894.20, Jcr4S26913.20, Jcr4S26914.10, Jcr4S26918.10,
Jcr4S26922.20, Jcr4S26925.10, Jcr4S26925.20, Jcr4S26942.20, Jcr4S26944.20, Jcr4S26953.10, Jcr4S26978.10, Jcr4S26984.20, Jcr4S26995.10, Jcr4S27020.10, Jcr4S27030.10, Jcr4S27065.20, Jcr4S27075.30, Jcr4S27087.20, Jcr4S27091.10, Jcr4S27099.30, Jcr4S27117.10, Jcr4S27130.10, Jcr4S27146.30, Jcr4S27172.20, Jcr4S27178.10, Jcr4S27179.20, Jcr4S27197.10, Jcr4S27223.10, Jcr4S27235.10,
Jcr4S27235.20, Jcr4S27276.10, Jcr4S27299.10, Jcr4S27310.10, Jcr4S27328.10, Jcr4S27345.10, Jcr4S27364.10, Jcr4S27365.20, Jcr4S27373.20, Jcr4S27392.20, Jcr4S27409.10, Jcr4S27412.20, Jcr4S27420.10, Jcr4S27431.10, Jcr4S27448.10, Jcr4S27460.10, Jcr4S27482.10, Jcr4S27492.10, Jcr4S27533.10, Jcr4S27539.20, Jcr4S27539.40, Jcr4S27606.10, Jcr4S27610.10, Jcr4S27636.20, Jcr4S27782.10,
Jcr4S27794.20, Jcr4S27815.10, Jcr4S27862.30, Jcr4S27862.40, Jcr4S27876.30, Jcr4S27908.10, Jcr4S27919.10, Jcr4S27921.10, Jcr4S27925.20, Jcr4S27977.10, Jcr4S28018.10, Jcr4S28018.20, Jcr4S28039.10, Jcr4S28077.10, Jcr4S28079.20, Jcr4S28097.10, Jcr4S28157.10, Jcr4S28162.10, Jcr4S28163.10, Jcr4S28176.20, Jcr4S28210.10, Jcr4S28232.10, Jcr4S28245.10, Jcr4S28260.20, Jcr4S28280.10,
Jcr4S28294.20, Jcr4S28298.20, Jcr4S28299.10, Jcr4S28299.60, Jcr4S28306.10, Jcr4S28320.10, Jcr4S28321.20, Jcr4S28329.10, Jcr4S28333.10, Jcr4S28359.20, Jcr4S28367.20, Jcr4S28385.10, Jcr4S28398.10, Jcr4S28398.20, Jcr4S28413.10, Jcr4S28423.20, Jcr4S28424.10, Jcr4S28430.10, Jcr4S28452.20, Jcr4S28458.10, Jcr4S28466.10, Jcr4S28474.10, Jcr4S28496.10, Jcr4S28521.10, Jcr4S28526.30,
Jcr4S28527.10, Jcr4S28536.30, Jcr4S28561.10, Jcr4S28564.20, Jcr4S28564.30, Jcr4S28606.10, Jcr4S28608.10, Jcr4S28652.20, Jcr4S28652.30, Jcr4S28665.30, Jcr4U28760.10, Jcr4U28797.10, Jcr4U28802.10, Jcr4U28813.10, Jcr4U28830.10, Jcr4U28836.10, Jcr4U28853.20, Jcr4U28854.10, Jcr4U28871.30, Jcr4U28875.20, Jcr4U28880.20, Jcr4U28884.10, Jcr4U28892.20, Jcr4U28893.10, Jcr4U28903.10,
Jcr4U28903.20, Jcr4U28917.30, Jcr4U28928.10, Jcr4U28932.20, Jcr4U28937.10, Jcr4U28941.10, Jcr4U28952.20, Jcr4U28958.10, Jcr4U28960.30, Jcr4U28974.30, Jcr4U28978.30, Jcr4U28980.30, Jcr4U28989.30, Jcr4U28990.30, Jcr4U28999.20, Jcr4U29015.20, Jcr4U29015.30, Jcr4U29020.10, Jcr4U29029.20, Jcr4U29030.10, Jcr4U29038.10, Jcr4U29048.10, Jcr4U29062.10, Jcr4U29076.10, Jcr4U29080.10,
Jcr4U29086.10, Jcr4U29102.10, Jcr4U29105.10, Jcr4U29105.20, Jcr4U29121.10, Jcr4U29152.10, Jcr4U29165.10, Jcr4U29179.30, Jcr4U29181.10, Jcr4U29191.10, Jcr4U29195.20, Jcr4U29196.20, Jcr4U29207.10, Jcr4U29214.10, Jcr4U29244.10, Jcr4U29249.10, Jcr4U29273.10, Jcr4U29290.20, Jcr4U29303.10, Jcr4U29344.10, Jcr4U29349.10, Jcr4U29350.10, Jcr4U29353.30, Jcr4U29356.10, Jcr4U29370.10,
Jcr4U29371.10, Jcr4U29391.20, Jcr4U29399.10, Jcr4U29419.20, Jcr4U29424.10, Jcr4U29439.10, Jcr4U29443.20, Jcr4U29443.30, Jcr4U29459.10, Jcr4U29476.10, Jcr4U29495.10, Jcr4U29499.10, Jcr4U29523.10, Jcr4U29528.10, Jcr4U29532.10, Jcr4U29542.10, Jcr4U29583.10, Jcr4U29599.10, Jcr4U29648.10, Jcr4U29651.10, Jcr4U29697.10, Jcr4U29702.10, Jcr4U29710.10, Jcr4U29713.10, Jcr4U29760.10,
Jcr4U29764.10, Jcr4U29829.10, Jcr4U29876.10, Jcr4U29901.10, Jcr4U29921.30, Jcr4U29923.10, Jcr4U29971.10, Jcr4U30000.10, Jcr4U30004.10, Jcr4U30006.20, Jcr4U30066.10, Jcr4U30075.10, Jcr4U30174.10, Jcr4U30192.10, Jcr4U30239.10, Jcr4U30270.10, Jcr4U30318.10, Jcr4U30318.20, Jcr4U30318.30, Jcr4U30335.10, Jcr4U30358.10, Jcr4U30393.10, Jcr4U30491.10, Jcr4U30507.30, Jcr4U30521.10,
Jcr4U30532.10, Jcr4U30532.20, Jcr4U30544.10, Jcr4U30582.10, Jcr4U30589.10, Jcr4U30601.10, Jcr4U30610.10, Jcr4U30615.10, Jcr4U30631.10, Jcr4U30642.10, Jcr4U30653.10, Jcr4U30654.20, Jcr4U30655.20, Jcr4U30658.10, Jcr4U30696.10, Jcr4U30738.10, Jcr4U30739.10, Jcr4U30756.20, Jcr4U30759.10, Jcr4U30765.20, Jcr4U30777.10, Jcr4U30809.20, Jcr4U30813.20, Jcr4U30830.20, Jcr4U30876.10,
Jcr4U30885.10, Jcr4U30887.10, Jcr4U30897.10, Jcr4U30899.10, Jcr4U30916.30, Jcr4U30921.20, Jcr4U30932.10, Jcr4U30957.10, Jcr4U30966.10, Jcr4U30979.20, Jcr4U30993.20, Jcr4U30994.10, Jcr4U30996.10, Jcr4U31003.10, Jcr4U31021.50, Jcr4U31025.20, Jcr4U31036.20, Jcr4U31046.10, Jcr4U31048.10, Jcr4U31060.10, Jcr4U31082.30, Jcr4U31082.40, Jcr4U31088.30, Jcr4U31109.20, Jcr4U31169.10,
Jcr4U31180.20, Jcr4U31181.20, Jcr4U31184.20, Jcr4U31186.20, Jcr4U31199.20, Jcr4U31212.10, Jcr4U31240.20, Jcr4U31241.10, Jcr4U31252.20, Jcr4U31288.10, Jcr4U31363.10, Jcr4U31398.20, Jcr4U31424.10, Jcr4U31493.10, Jcr4U31494.10, Jcr4U31515.10, Jcr4U31526.10, Jcr4U31545.10, Jcr4U31564.10, Jcr4U31565.10, Jcr4U31606.20, Jcr4U31655.20, Jcr4U31678.10, Jcr4U31681.10, Jcr4U31689.10,
Jcr4U31701.10, Jcr4U31733.10, Jcr4U31736.20, Jcr4U31772.10, Jcr4U31847.10, Jcr4U31851.20, Jcr4U31858.10, Jcr4U31905.10, Jcr4U32006.10, Jcr4U32014.10, Jcr4U32044.10, Jcr4U32159.10, Jcr4U32164.20, Jcr4U32184.10, Jcr4U32184.20, Jcr4U32243.10, Jcr4U32245.10, Jcr4U32261.10, Jcr4U32333.10, Jcr4U32356.10, Jcr4U32373.10, Jcr4U32380.10, Jcr4U32484.10, Jcr4U32498.10, Jcr4U32520.10,
Jcr4U32550.10, Jcr4U32593.10, Jcr4U32609.10, Jcr4U32623.10, Jcr4U32638.10, Jcr4U32642.10, Jcr4U32676.10, Jcr4U32843.10, Jcr4U32850.10, Jcr4U32913.10, Jcr4U32951.10, Jcr4U33026.10, Jcr4U33047.20, Jcr4U33168.10, Jcr4U33225.10, Jcr4U33231.10, Jcr4U33232.10, Jcr4U33302.10, Jcr4U33343.10, Jcr4U33364.10, Jcr4U33392.10, Jcr4U33411.10, Jcr4U33415.10, Jcr4U33421.10, Jcr4U33444.10,
Jcr4U33491.10, Jcr4U33492.10, Jcr4U33497.10, Jcr4U33498.10, Jcr4U33520.10, Jcr4U33552.10, Jcr4U33553.10, Jcr4U33557.10, Jcr4U33603.10, Jcr4U33659.10, Jcr4U33693.10, Jcr4U33751.10, Jcr4U33767.10, Jcr4U33836.10, Jcr4U34133.10, Jcr4U34294.10, Jcr4U34295.10, Jcr4U34309.10, Jcr4U34326.10, Jcr4U34335.10, Jcr4U34365.10, Jcr4U34372.10, Jcr4U34373.10, Jcr4U34374.10, Jcr4U34375.10,
Jcr4U34382.10, Jcr4U34411.10, Jcr4U34412.10, Jcr4U34421.10, Jcr4U34449.10, Jcr4U34451.10, Jcr4U34524.10, Jcr4U34530.10, Jcr4U34546.10, Jcr4U34567.10, Jcr4U34570.10, Jcr4U34579.10, Jcr4U34587.10, Jcr4U34588.10, Jcr4U34607.10, Jcr4U34643.10, Jcr4U34649.10, Jcr4U34707.10, Jcr4U34724.10, Jcr4U34728.10, Jcr4U34740.10, Jcr4U34809.10, Jcr4U34854.10, Jcr4U34885.10, Jcr4U34915.10,
Jcr4U34925.10, Jcr4U34936.10, Jcr4U34936.20, Jcr4U34937.10, Jcr4U34970.10, Jcr4U34999.10, Jcr4U35030.10, Jcr4U35119.10, Jcr4U35194.10, Jcr4U35315.10, Jcr4U35357.10, Jcr4U35513.10, Jcr4U35529.10, Jcr4U35633.10, Jcr4U35651.20, Jcr4U35729.10, Jcr4U35770.10, Jcr4U36184.10, Jcr4U36335.10, Jcr4U36339.10, Jcr4U36389.10, Jcr4U36391.10, Jcr4U36467.10, Jcr4U36679.10, Jcr4U37236.10,
Jcr4U37489.10, Jcr4U37579.10, Jcr4U37814.10, Jcr4U38046.10, Jcr4U38077.10, Jcr4U38395.10, Jcr4U38568.10, Jcr4U38630.10, Jcr4U38769.10, Jcr4U39001.10
